Micromonospora sp. WMMD1219
===========================

Carbohydrate-active enzymes of this genome, by CAZy family (locus or protein name [GenBank protein]).
Taxonomy ID: 3404115
Lineage: cellular organisms; Bacteria; Bacillati; Actinomycetota; Actinomycetes; Micromonosporales; Micromonosporaceae; Micromonospora; unclassified Micromonospora
Glycoside Hydrolases (GH) in 131 proteins; GlycosylTransferases (GT) in 75 proteins; Polysaccharide Lyases (PL) in 4 proteins; Carbohydrate Esterases (CE) in 17 proteins; Auxiliary Activitys (AA) in 5 proteins; Carbohydrate-Binding Modules (CBM) in 91 proteins

GH1 (6): ACN27C_24720 [XQV70090.1]; ACN27C_19215 [XQV69060.1]; ACN27C_16465 [XQV74531.1]; ACN27C_20595 [XQV74772.1]; ACN27C_31395 [XQV71340.1]; ACN27C_11050 [XQV73526.1]
GH2 (2): ACN27C_01090 [XQV71689.1]; ACN27C_01385 [XQV71747.1]
GH3 (5): ACN27C_28995 [XQV70889.1]; ACN27C_16405 [XQV74519.1]; ACN27C_01320 [XQV71734.1]; ACN27C_24445 [XQV70040.1]; ACN27C_21825 [XQV69531.1]
GH5+CBM2 (2): ACN27C_31130 [XQV71294.1]; ACN27C_31955 [XQV71443.1]
GH6+CBM2 (1): ACN27C_05220 [XQV72453.1]
GH9+CBM3+CBM2 (1): ACN27C_31360 [XQV71333.1]
GH10 (1): ACN27C_21800 [XQV69526.1]
GH10+CBM13 (1): ACN27C_07115 [XQV72805.1]
GH10+CBM13+GH62 (1): ACN27C_31355 [XQV71332.1]
GH10+CBM2 (2): ACN27C_23445 [XQV69848.1]; ACN27C_21660 [XQV69498.1]
GH11+CBM2 (1): ACN27C_21575 [XQV69481.1]
GH12+CBM2 (1): ACN27C_01780 [XQV71817.1]
GH13 (8): ACN27C_03635 [XQV72167.1]; ACN27C_14710 [XQV74701.1]; ACN27C_29700 [XQV71027.1]; ACN27C_25325 [XQV74795.1]; ACN27C_13675 [XQV74013.1]; ACN27C_03610 [XQV72162.1]; ACN27C_16285 [XQV74495.1]; ACN27C_26060 (TreY) [XQV70342.1]
GH13+CBM20+CBM20 (1): ACN27C_21600 [XQV69486.1]
GH13+CBM41+CBM41+CBM48+GH13 (1): ACN27C_18740 (PulA) [XQV68972.1]
GH15 (4): ACN27C_15080 (OtsB) [XQV74279.1]; ACN27C_16570 [XQV74549.1]; ACN27C_25170 [XQV70177.1]; ACN27C_29160 [XQV70921.1]
GH16+CBM13 (1): ACN27C_23305 [XQV69820.1]
GH16+CBM6 (1): ACN27C_13655 [XQV74009.1]
GH18+CBM13 (1): ACN27C_30080 [XQV71096.1]
GH18+CBM5+CBM5 (1): ACN27C_10565 [XQV73435.1]
GH20 (1): ACN27C_15915 [XQV74425.1]
GH23+GHnc+CBM13 (1): ACN27C_21140 (fragment) [XQV69395.1]
GH25 (3): ACN27C_10560 [XQV73434.1]; ACN27C_03260 [XQV72100.1]; ACN27C_22120 [XQV69590.1]
GH26 (2): ACN27C_09125 [XQV73180.1]; ACN27C_21840 [XQV69534.1]
GH27+CBM13 (1): ACN27C_21680 [XQV69502.1]
GH31 (1): ACN27C_24435 [XQV70038.1]
GH33 (1): ACN27C_27045 [XQV70531.1]
GH36 (1): ACN27C_31125 [XQV71293.1]
GH39 (1): ACN27C_20710 [XQV69310.1]
GH42 (2): ACN27C_24430 [XQV70037.1]; ACN27C_31105 [XQV71289.1]
GH43 (3): ACN27C_04255 [XQV72282.1]; ACN27C_25685 [XQV70276.1]; ACN27C_22895 [XQV69742.1]
GH43+CBM13 (1): ACN27C_13610 [XQV74001.1]
GH43+CBM42 (2): ACN27C_27470 [XQV70612.1]; ACN27C_27515 [XQV70621.1]
GH43+CBM6+CBM2 (1): ACN27C_30565 [XQV74840.1]
GH43+CBM91 (1): ACN27C_27825 [XQV70682.1]
GH51 (1): ACN27C_11360 [XQV73584.1]
GH51+CBM2 (1): ACN27C_25220 [XQV70187.1]
GH53 (1): ACN27C_30650 [XQV71203.1]
GH55 (1): ACN27C_04245 [XQV72280.1]
GH59+CBM13 (1): ACN27C_30560 [XQV71187.1]
GH63 (1): ACN27C_26415 [XQV70411.1]
GH64+CBM13 (1): ACN27C_20750 [XQV69318.1]
GH65 (2): ACN27C_05740 [XQV72554.1]; ACN27C_07200 [XQV72822.1]
GH67 (1): ACN27C_20700 [XQV69308.1]
GH81 (1): ACN27C_23420 [XQV69843.1]
GH87 (1): ACN27C_25350 [XQV70212.1]
GH87+CBM32+CBM32 (1): ACN27C_25320 [XQV70207.1]
GH95 (2): ACN27C_24460 (fragment) [XQV70043.1]; ACN27C_24455 (fragment) [XQV70042.1]
GH95+CBM2 (1): ACN27C_26950 [XQV70512.1]
GH114 (1): ACN27C_00715 [XQV71619.1]
GH120 (1): ACN27C_27815 [XQV70680.1]
GH133 (1): ACN27C_19090 [XQV69036.1]
GH146+CBMnc+CBMnc+CBMnc+CBMnc (1): ACN27C_27475 [XQV70613.1]
GH172 (1): ACN27C_30435 [XQV71163.1]
GH176 (5): ACN27C_30000 [XQV71080.1]; ACN27C_10925 [XQV73502.1]; ACN27C_14880 [XQV74243.1]; ACN27C_22175 [XQV69601.1]; ACN27C_20015 [XQV69195.1]
GH184 (13): ACN27C_13955 [XQV74065.1]; ACN27C_25750 [XQV70285.1]; ACN27C_23870 [XQV69932.1]; ACN27C_11135 [XQV73542.1]; ACN27C_23925 [XQV69942.1]; ACN27C_31230 [XQV71313.1]; ACN27C_10080 [XQV73343.1]; ACN27C_02260 [XQV71911.1]; ACN27C_23865 [XQV69931.1]; ACN27C_15665 [XQV74381.1]; ACN27C_29295 [XQV70948.1]; ACN27C_26155 [XQV70360.1]; ACN27C_19550 [XQV69116.1]
GHnc (6): ACN27C_30400 [XQV71156.1]; ACN27C_19095 [XQV69037.1]; ACN27C_09185 [XQV73192.1]; ACN27C_18265 [XQV68884.1]; ACN27C_30010 [XQV71082.1]; ACN27C_11315 [XQV73575.1]
GHnc+CBM13 (1): ACN27C_21570 [XQV69480.1]
GHnc+CBM50 (1): ACN27C_23365 [XQV69832.1]
GT1 (6): ACN27C_09170 (fragment) [XQV73189.1]; ACN27C_09165 (fragment) [XQV73188.1]; ACN27C_09940 (fragment) [XQV73320.1]; ACN27C_24370 [XQV74787.1]; ACN27C_21495 [XQV69465.1]; ACN27C_21545 [XQV69475.1]
GT2 (17): ACN27C_09250 [XQV73205.1]; ACN27C_21835 [XQV69533.1]; ACN27C_26235 [XQV70376.1]; ACN27C_01635 [XQV71790.1]; ACN27C_30590 [XQV71192.1]; ACN27C_25420 [XQV70225.1]; ACN27C_09180 [XQV73191.1]; ACN27C_17535 [XQV68753.1]; ACN27C_24515 [XQV70054.1]; ACN27C_21470 [XQV69460.1]; ACN27C_05815 [XQV72566.1]; ACN27C_26105 [XQV70350.1]; ACN27C_01650 [XQV71793.1]; ACN27C_29765 [XQV71038.1]; ACN27C_29070 [XQV70904.1]; ACN27C_29925 [XQV71066.1]; ACN27C_01645 [XQV71792.1]
GT4 (25): ACN27C_29940 [XQV71069.1]; ACN27C_23045 [XQV69771.1]; ACN27C_13285 [XQV73942.1]; ACN27C_01640 [XQV71791.1]; ACN27C_29605 [XQV71008.1]; ACN27C_11090 (MshA) [XQV73534.1]; ACN27C_21940 [XQV69554.1]; ACN27C_25955 [XQV70324.1]; ACN27C_26845 [XQV70492.1]; ACN27C_19085 [XQV69035.1]; ACN27C_29050 [XQV70900.1]; ACN27C_29625 [XQV71012.1]; ACN27C_26070 [XQV70344.1]; ACN27C_29600 [XQV71007.1]; ACN27C_29790 [XQV71043.1]; ACN27C_09090 [XQV73174.1]; ACN27C_28055 [XQV70721.1]; ACN27C_13540 [XQV74694.1]; ACN27C_29660 (GlgA) [XQV71019.1]; ACN27C_02745 [XQV72004.1]; ACN27C_17255 [XQV68702.1]; ACN27C_09565 [XQV74649.1]; ACN27C_20340 (fragment) [XQV69247.1]; ACN27C_28865 [XQV70864.1]; ACN27C_20375 [XQV69253.1]
GT9 (5): ACN27C_29930 (fragment) [XQV71067.1]; ACN27C_29960 [XQV71072.1]; ACN27C_06085 [XQV72616.1]; ACN27C_29030 [XQV70896.1]; ACN27C_29060 [XQV70902.1]
GT20 (2): ACN27C_17315 [XQV68712.1]; ACN27C_15085 [XQV74280.1]
GT26 (1): ACN27C_08095 [XQV72987.1]
GT28 (1): ACN27C_17680 (MurG) [XQV68777.1]
GT39 (1): ACN27C_03795 [XQV72196.1]
GT51 (6): ACN27C_15060 [XQV74276.1]; ACN27C_08695 [XQV73099.1]; ACN27C_18885 [XQV68998.1]; ACN27C_23380 [XQV69835.1]; ACN27C_09815 [XQV74653.1]; ACN27C_13870 [XQV74048.1]
GT81 (1): ACN27C_25950 [XQV70323.1]
GT87 (3): ACN27C_08795 [XQV73118.1]; ACN27C_00075 [XQV71503.1]; ACN27C_01515 [XQV71767.1]
GT119 (2): ACN27C_08065 [XQV72983.1]; ACN27C_17675 [XQV74734.1]
GTnc (5): ACN27C_29055 [XQV70901.1]; ACN27C_29785 [XQV71042.1]; ACN27C_29935 [XQV71068.1]; ACN27C_27180 [XQV70557.1]; ACN27C_06080 [XQV72615.1]
PL1 (2): ACN27C_25260 [XQV70195.1]; ACN27C_22275 [XQV69621.1]
CE1 (1): ACN27C_16970 [XQV68645.1]
CE1+CBM2 (2): ACN27C_21445 [XQV74775.1]; ACN27C_25435 [XQV70228.1]
CE3+CBM13 (1): ACN27C_30570 [XQV71188.1]
CE3+CBM2 (1): ACN27C_00935 [XQV71658.1]
CE4 (3): ACN27C_10880 [XQV73494.1]; ACN27C_13815 [XQV74038.1]; ACN27C_07330 [XQV72848.1]
CE4+CBM2 (1): ACN27C_09360 [XQV73220.1]
CE7 (3): ACN27C_26985 [XQV70519.1]; ACN27C_23080 [XQV69778.1]; ACN27C_20730 [XQV69314.1]
CE9 (1): ACN27C_10580 (NagA) [XQV73437.1]
CE14 (3): ACN27C_26940 [XQV70510.1]; ACN27C_12970 (MshB) [XQV73886.1]; ACN27C_02810 (McA) [XQV72016.1]
CEnc+CBM2 (1): ACN27C_30555 [XQV71186.1]
AA10 (1): ACN27C_02285 [XQV71916.1]
AA10+CBM12 (1): ACN27C_25215 [XQV70186.1]
AA10+CBM2 (3): ACN27C_31570 [XQV71374.1]; ACN27C_20645 [XQV69298.1]; ACN27C_18765 [XQV74746.1]
CBM2 (6): ACN27C_21150 [XQV69397.1]; ACN27C_30655 [XQV71204.1]; ACN27C_11455 [XQV73603.1]; ACN27C_13615 [XQV74002.1]; ACN27C_25245 [XQV70192.1]; ACN27C_30620 [XQV71198.1]
CBM2+GH18 (2): ACN27C_13660 [XQV74010.1]; ACN27C_17475 [XQV68741.1]
CBM2+GH30 (1): ACN27C_25255 [XQV70194.1]
CBM2+GH48 (1): ACN27C_19220 [XQV74753.1]
CBM2+GH5 (1): ACN27C_25395 [XQV74796.1]
CBM2+GH5+CBM46 (1): ACN27C_03845 [XQV72205.1]
CBM2+GH6 (1): ACN27C_14605 [XQV74193.1]
CBM2+GH62 (1): ACN27C_25250 [XQV70193.1]
CBM2+PL11 (1): ACN27C_18065 [XQV68848.1]
CBM2+PL9 (1): ACN27C_27430 [XQV70604.1]
CBM4+GH9+CBM2 (1): ACN27C_29215 [XQV70932.1]
CBM6+CBM13 (2): ACN27C_16075 [XQV74456.1]; ACN27C_16080 [XQV74457.1]
CBM12+GH18 (1): ACN27C_24730 [XQV70092.1]
CBM13 (3): ACN27C_27510 [XQV70620.1]; ACN27C_02240 [XQV71907.1]; ACN27C_20665 [XQV69302.1]
CBM13+GH43 (1): ACN27C_27520 [XQV70622.1]
CBM13+GH43+CBM91 (1): ACN27C_21720 [XQV69510.1]
CBM13+GH62 (1): ACN27C_09475 [XQV73243.1]
CBM25+CBM25+GH13 (1): ACN27C_16870 [XQV68627.1]
CBM32 (1): ACN27C_23600 [XQV69879.1]
CBM32+CBM32+CBM32+GH87 (1): ACN27C_25315 [XQV70206.1]
CBM48+GH13 (3): ACN27C_26055 (TreZ) [XQV70341.1]; ACN27C_26065 (GlgX) [XQV70343.1]; ACN27C_29705 (GlgB) [XQV71028.1]
CBM50 (2): ACN27C_07265 [XQV72835.1]; ACN27C_19475 [XQV69102.1]
CBM57+CBMnc (1): ACN27C_09120 [XQV73179.1]
CBM63 (1): ACN27C_01590 [XQV71781.1]
CBM84 (1): ACN27C_22355 [XQV69637.1]
CBM92+CBM92 (2): ACN27C_07520 [XQV72882.1]; ACN27C_08660 [XQV73092.1]
CBMnc (2): ACN27C_31550 [XQV71370.1]; ACN27C_31630 [XQV71386.1]